L-histidine biosynthesis in Mycoavidus cysteinexigens

Class: Amino-acid biosynthesis. Proteins placed by automatic annotation (unreviewed entries).

Sub-pathway: L-histidine from 5-phospho-alpha-D-ribose 1-diphosphate
Step 1 of 9: ATP phosphoribosyltransferase (EC 2.4.2.17). Genes: hisG (MCB1EB_0289, A0A2Z6ESV3)
  1-(5-phospho-beta-D-ribosyl)-ATP + diphosphate = 5-phospho-alpha-D-ribose 1-diphosphate + ATP [RHEA:18473]
Step 2 of 9: phosphoribosyl-ATP diphosphatase (EC 3.6.1.31). Genes: hisE (MCB1EB_0297, A0A2Z6EST5)
  1-(5-phospho-beta-D-ribosyl)-ATP + H2O = 1-(5-phospho-beta-D-ribosyl)-5'-AMP + diphosphate + H(+) [RHEA:22828]
Step 3 of 9: phosphoribosyl-AMP cyclohydrolase (EC 3.5.4.19); phosphoribosyl-ATP diphosphatase (EC 3.6.1.31). Genes: hisI (MCB1EB_0296, A0A2Z6ESR4)
  1-(5-phospho-beta-D-ribosyl)-5'-AMP + H2O = 1-(5-phospho-beta-D-ribosyl)-5-[(5-phospho-beta-D-ribosylamino)methylideneamino]imidazole-4-carboxamide [RHEA:20049]
  1-(5-phospho-beta-D-ribosyl)-ATP + H2O = 1-(5-phospho-beta-D-ribosyl)-5'-AMP + diphosphate + H(+) [RHEA:22828]
Step 4 of 9: 1-(5-phosphoribosyl)-5-[(5-phosphoribosylamino)methylideneamino]imidazole-4-carboxamide isomerase (EC 5.3.1.16). Genes: hisA (MCB1EB_0294, A0A2Z6ESR5)
  1-(5-phospho-beta-D-ribosyl)-5-[(5-phospho-beta-D-ribosylamino)methylideneamino]imidazole-4-carboxamide = 5-[(5-phospho-1-deoxy-D-ribulos-1-ylimino)methylamino]-1-(5-phospho-beta-D-ribosyl)imidazole-4-carboxamide [RHEA:15469]
Step 5 of 9: imidazole glycerol-phosphate synthase (EC 4.3.2.10). Genes: hisF (MCB1EB_0295, A0A2Z6ESS0)
  5-[(5-phospho-1-deoxy-D-ribulos-1-ylimino)methylamino]-1-(5-phospho-beta-D-ribosyl)imidazole-4-carboxamide + L-glutamine = D-erythro-1-(imidazol-4-yl)glycerol 3-phosphate + 5-amino-1-(5-phospho-beta-D-ribosyl)imidazole-4-carboxamide + L-glutamate + H(+) [RHEA:24793]
Step 5 of 9: imidazole glycerol-phosphate synthase (EC 4.3.2.10); glutaminase (EC 3.5.1.2). Genes: hisH (MCB1EB_0293, A0A2Z6ESR6)
  5-[(5-phospho-1-deoxy-D-ribulos-1-ylimino)methylamino]-1-(5-phospho-beta-D-ribosyl)imidazole-4-carboxamide + L-glutamine = D-erythro-1-(imidazol-4-yl)glycerol 3-phosphate + 5-amino-1-(5-phospho-beta-D-ribosyl)imidazole-4-carboxamide + L-glutamate + H(+) [RHEA:24793]
  L-glutamine + H2O = L-glutamate + NH4(+) [RHEA:15889]
Step 6 of 9: imidazoleglycerol-phosphate dehydratase (EC 4.2.1.19). Genes: hisB (MCB1EB_0292, A0A2Z6ESS4)
  D-erythro-1-(imidazol-4-yl)glycerol 3-phosphate = 3-(imidazol-4-yl)-2-oxopropyl phosphate + H2O [RHEA:11040]
Step 7 of 9: histidinol-phosphate transaminase (EC 2.6.1.9). Genes: hisC (MCB1EB_0291, A0A2Z6ESS5)
  L-histidinol phosphate + 2-oxoglutarate = 3-(imidazol-4-yl)-2-oxopropyl phosphate + L-glutamate [RHEA:23744]
Step 9 of 9: histidinol dehydrogenase (EC 1.1.1.23). Genes: hisD (MCB1EB_0290, A0A2Z6ESS9)
  L-histidinol + 2 NAD(+) + H2O = L-histidine + 2 NADH + 3 H(+) [RHEA:20641]

Not placed at a step:
Other members. Genes: hisZ (MCB1EB_0741, A0A2Z6EU25)
